Pentose phosphate pathway in Oreochromis niloticus
Subsystem of 8128 (GEMsforTrophicLevels), a genome-scale metabolic model of Oreochromis niloticus. It holds 28 reactions and 34 genes.

1. HMR_4351, EC 5.3.1.6
   ribose-5-phosphate ⇌ ribulose-5-phosphate  (endoplasmic reticulum)
   Genes: rpia
   Evidence: PMID 14690456, 14988808, 15234337, 2843500

2. HMR_4354, EC 5.4.2.2, 5.4.2.7
   ribose-1-phosphate ⇌ ribose-5-phosphate  (cytosol)
   Genes: pgm2 or LOC100690054
   Evidence: PMID 14953458, 3023765, 5769188, 8050998

3. HMR_4052, EC 2.7.6.1
   ATP + ribose-5-phosphate → AMP + H+ + PRPP  (cytosol)
   Genes: LOC100699971 or prps1b
   Evidence: PMID 11101685, 7572345

4. HMR_4350, EC 2.7.1.15
   ADP + H+ + ribose-5-phosphate ⇌ ATP + ribose  (cytosol)
   Genes: rbks or babam2
   Evidence: PMID 13295274, 17618002

5. HMR_4841, EC 1.2.1.5
   H+ + NADH + ribose ⇌ NAD+ + ribitol  (cytosol)
   Genes: aldh3b1 or aldh3a2b or LOC100693723 or aldh3b4 or aldh9a1b
   Evidence: PMID 15234337

6. HMR_4352, EC 5.3.1.6
   ribose-5-phosphate ⇌ ribulose-5-phosphate  (cytosol)
   Genes: rpia
   Evidence: PMID 14690456, 14988808, 15234337, 2843500

7. HMR_4477, EC 5.1.3.1
   D-xylulose-5-phosphate ⇌ ribulose-5-phosphate  (cytosol)
   Genes: rpe
   Evidence: PMID 15234337, 234468, 2843500

8. Ribulose 5-Phosphate 3-Epimerase, EC 5.1.3.1
   2 ribulose-5-phosphate ⇌ 2 D-xylulose-5-phosphate  (cytosol)
   Genes: rpe
   Evidence: PMID 4382012, 13575411

9. HMR_4404, EC 2.2.1.1
   D-xylulose-5-phosphate + erythrose-4-phosphate ⇌ fructose-6-phosphate + GAP  (cytosol)
   Genes: LOC100710574 or LOC100691863 or tktb
   Evidence: PMID 234468, 2495942, 2843500, 3089282, 5141430, 7115375, 7154948, 9924800

10. HMR_4565, EC 2.2.1.2
   GAP + sedoheptulose-7-phosphate ⇌ erythrose-4-phosphate + fructose-6-phosphate  (cytosol)
   Genes: taldo1
   Evidence: PMID 8549825

11. HMR_4398, EC 4.1.2.4
   2-deoxy-D-ribose-5-phosphate ⇌ acetaldehyde + GAP  (cytosol)
   Genes: dera
   Evidence: PMID 4989681, 9226884

12. HMR_4501, EC 2.2.1.1
   D-xylulose-5-phosphate + ribose-5-phosphate ⇌ GAP + sedoheptulose-7-phosphate  (cytosol)
   Genes: LOC100710574 or LOC100691863 or tktb
   Evidence: PMID 13385248, 2495942

13. HMR_4567, EC 2.7.1.11
   ADP + H+ + sedoheptulose-1,7-bisphosphate ⇌ ATP + sedoheptulose-7-phosphate  (cytosol)
   Genes: pfkpa or pfkla or pfkma or pfkpb or pfkmb
   Evidence: PMID 4084320, 4272358

14. HMR_4568, EC 2.7.1.11
   H+ + sedoheptulose-1,7-bisphosphate + UDP ⇌ sedoheptulose-7-phosphate + UTP  (cytosol)
   Genes: pfkpa or pfkla or pfkma or pfkpb or pfkmb
   Evidence: PMID 11945275

15. HMR_9799, EC 2.7.1.14
   ATP + sedoheptulose ⇌ ADP + H+ + sedoheptulose-7-phosphate  (cytosol)
   Genes: shpk

16. HMR_9800, EC 2.7.1.3
   ATP + sedoheptulose ⇌ ADP + H+ + sedoheptulose-1-phosphate  (cytosol)
   Genes: khk

17. HMR_4710, EC 5.4.2.7
   2-deoxy-D-ribose-1-phosphate ⇌ 2-deoxy-D-ribose-5-phosphate  (cytosol)
   Genes: pgm2
   Evidence: PMID 3023765

18. HMR_8074, EC 2.7.1.15
   ATP + deoxyribose → 2-deoxy-D-ribose-5-phosphate + ADP + H+  (cytosol)
   Genes: rbks or babam2

19. L-Arabinitol 4-Dehydrogenase, EC 3.1.1.4
   NAD+ + D-Arabitol ⇌ H+ + L-xylulose + NADH  (cytosol)
   Evidence: PMID 16435225

20. Hydrolysis of Glycylphenylalanine, EC 3.4.11.2, 3.4.13
   H2O + Glycyl-Phenylalanine ⇌ glycine + phenylalanine  (cytosol)

21. HMR_4304, EC 1.1.1.49
   glucose-6-phosphate + NADP+ → glucono-1,5-lactone-6-phosphate + H+ + NADPH  (endoplasmic reticulum)
   Genes: g6pdh or g6pd
   Evidence: PMID 15774558, 16756494, 2753047, 4169027

22. HMR_4623, EC 3.1.1.31
   glucono-1,5-lactone-6-phosphate + H2O → 6-phospho-D-gluconate + H+  (endoplasmic reticulum)
   Genes: pgls or h6pd
   Evidence: PMID 3858849, 3932573, 6852020, 971315

23. HMR_8653, EC 3.1.1.31
   glucono-1,5-lactone-6-phosphate + H+ + NADH ⇌ glucose-6-phosphate + NAD+  (endoplasmic reticulum)
   Genes: pgls or h6pd

24. HMR_4306, EC 1.1.1.49
   glucono-1,5-lactone-6-phosphate + H+ + NADPH ⇌ glucose-6-phosphate + NADP+  (cytosol)
   Genes: g6pdh or g6pd
   Evidence: PMID 15774558, 16756494, 2753047, 4169027

25. Glucose 6-Phosphate Dehydrogenase
   3 glucose-6-phosphate + 3 NADP+ → 3 glucono-1,5-lactone-6-phosphate + 3 H+ + 3 NADPH  (cytosol)
   Genes: g6pdh or g6pd
   Evidence: PMID 4382012, 13575411

26. HMR_4625, EC 3.1.1.31
   glucono-1,5-lactone-6-phosphate + H2O → 6-phospho-D-gluconate + H+  (cytosol)
   Genes: pgls or h6pd
   Evidence: PMID 3858849, 3932573, 6852020, 971315

27. HMR_4476, EC 2.3.1.57
   6-phospho-D-gluconate + ADP + H+ ⇌ ATP + D-gluconic acid  (cytosol)
   Genes: LOC100710353 or LOC100698333 or sat2b or LOC100709878 or ENSONIG00000038435
   Evidence: PMID 10978316

28. 6-Phosphogluconolactonase, EC 3.1.1.31
   3 glucono-1,5-lactone-6-phosphate + 3 H2O → 3 6-phospho-D-gluconate + 3 H+  (cytosol)
   Genes: pgls
   Evidence: PMID 4382012, 13575411

Genes: LOC100699971, prps1b, g6pdh, g6pd, rbks, babam2, rpia, pgm2, LOC100690054, dera, LOC100710574, LOC100691863, tktb, LOC100710353, LOC100698333, sat2b, LOC100709878, ENSONIG00000038435, rpe, taldo1, pfkpa, pfkla, pfkma, pfkpb, pfkmb, shpk, khk, pgls, h6pd, aldh3b1, aldh3a2b, LOC100693723, aldh3b4, aldh9a1b